One subsystem of AGORA2 Tropheryma whipplei TW08 27, a genome-scale metabolic model of Tropheryma whipplei TW08 27, version 2.01: 8 reactions and 9 genes.

1. mannose-1-phosphate guanylyltransferase, EC 2.7.7.13
   GTP + H+ + D-Mannose 1-phosphate -> GDP-alpha-D-mannose(2-) + Diphosphate  (cytosol)
   Genes: TW_RS02205 [WP_011096364.1] or TW_RS02205 [WP_011096364.1]

2. Mannose-1-Phosphate Guanylyltransferase (GDP), EC 2.7.7.22
   GDP + H+ + D-Mannose 1-phosphate -> GDP-alpha-D-mannose(2-) + phosphate  (cytosol)
   Genes: TW_RS02205 or TW_RS02205

3. Phosphomannomutase, EC 5.4.2.8
   D-Mannose 1-phosphate <-> D-Mannose 6-phosphate  (cytosol)
   Genes: TW_RS00095 [WP_011095990.1] or TW_RS00720 or TW_RS00095

4. Mannose-6-Phosphate Isomerase, EC 5.3.1.8
   D-Mannose 6-phosphate <-> D-Fructose 6-phosphate  (cytosol)
   Genes: manA [TW_RS00695] or WP_011096094.1

5. salicylaldehyde:NAD+ oxidoreductase
   H2O + NAD+ + Salicylaldehyde <-> 2 H+ + NADH + Salicylic acid, o-Hydroxybenzoic acid  (cytosol)
   Genes: TW_RS03915 or TW_RS03915 [WP_011096661.1]

6. xylose isomerase, EC 5.3.1.5
   D-glucose <-> D-Fructose  (cytosol)
   Genes: TW_RS02290 or WP_049767200.1

7. Hexokinase (D-Fructose:ATP), EC 2.7.1.1, 2.7.1.4
   ATP + D-Fructose -> ADP + D-Fructose 6-phosphate + H+  (cytosol)

8. Ketohexokinase, EC 2.7.1.3
   ATP + D-Fructose -> ADP + D-Fructose 1-phosphate + H+  (cytosol)
   Genes: TW_RS00840

Genes: TW_RS00840, TW_RS02205, manA, WP_011096094.1, TW_RS00095, TW_RS00720, TW_RS03915, TW_RS02290, WP_049767200.1

Subsystem: Fructose and mannose metabolism